Gravitropism under normal or artificial gravity environments

Organism: Arachis duranensis
Source: Plant Reactome R-ADU-9826798; GO: gravitropism (GO:0009630)

Inferred computationally, by protein orthology, from the curated rice pathway; names of forms and residue numbers follow that pathway's proteins.

Part of: Responses to stimuli: abiotic stimuli and stresses
Sub-pathways:
- Regulation of seed germination and coleoptile growth under submergence and normal gravity environment
- Root gravitropism
- Shoot gravitropism: development, growth, and architecture of shoot in response to gravity

Genes (sub-pathways included) (91): Aradu.06HW9, Aradu.20AVJ, Aradu.20TYF, Aradu.220F8, Aradu.296X5, Aradu.3571R, Aradu.37TWH, Aradu.3HY3W, Aradu.3LA4T, Aradu.40GCA, Aradu.45I6B, Aradu.51M0L, Aradu.54BXB, Aradu.595BH, Aradu.5U8HG, Aradu.60XH7, Aradu.61FJ2, Aradu.61JFB, Aradu.6W1XZ, Aradu.73C42, Aradu.8FP0P, Aradu.8G93R, Aradu.A47FP, Aradu.A7DR3, Aradu.B1CQK, Aradu.BD60N, Aradu.BE9S0, Aradu.BR38W, Aradu.C0FK0, Aradu.C6ILJ, Aradu.CGD8Q, Aradu.CI3I2, Aradu.D8BS6, Aradu.DG3NU, Aradu.DT9DS, Aradu.E8TZV, Aradu.EX30Z, Aradu.EY4MD, Aradu.F2JWB, Aradu.F8ZRN, Aradu.GI8Z2, Aradu.HM9E2, Aradu.I6169, Aradu.I8GKQ, Aradu.I940M, Aradu.J439W, Aradu.J7KPQ, Aradu.JTK38, Aradu.K1J7U, Aradu.K3JP3, Aradu.K8DHA, Aradu.KEE43, Aradu.KJ61Z, Aradu.LM21Q, Aradu.M35ST, Aradu.M8CZU, Aradu.MIX60, Aradu.N2PLN, Aradu.N4Y9K, Aradu.NG02T, Aradu.NG8V7, Aradu.NP2GP, Aradu.P14F4, Aradu.Q49PC, Aradu.QK85I, Aradu.QU0CV, Aradu.QU3D9, Aradu.QX29C, Aradu.RQF3U, Aradu.S1T5J, Aradu.S7JJM, Aradu.S7YD6, Aradu.S9A7Z, Aradu.SD5C0, Aradu.SUM97, Aradu.SX71U, Aradu.T1478, Aradu.T7YJG, Aradu.TB877, Aradu.U0FIP, Aradu.U20ZR, Aradu.V6R3Z, Aradu.V81ZJ, Aradu.VSA8A, Aradu.X0QAS, Aradu.X7LBF, Aradu.XVI4W, Aradu.Y26CS, Aradu.YCE11, Aradu.ZBI4Y, Aradu.ZV1K1
Oryza sativa Japonica Group genes: CPK13, CPK5, RBOHE, RBOHF